Glutathione biosynthesis in Sapientia aquatica

Class: Sulfur metabolism. Proteins placed by automatic annotation (unreviewed entries).

Sub-pathway: glutathione from L-cysteine and L-glutamate
Step 2 of 2: glutathione synthase (EC 6.3.2.3). Genes: gshB (E2I14_17265, A0A4R5VS06)
  gamma-L-glutamyl-L-cysteine + glycine + ATP = glutathione + ADP + phosphate + H(+) [RHEA:13557]
